Pentose phosphate pathway in Andreprevotia lacus DSM 23236

Class: Carbohydrate degradation. Proteins placed by automatic annotation (unreviewed entries).

Sub-pathway: D-ribose 5-phosphate from D-ribulose 5-phosphate (non-oxidative stage)
Step 1 of 1: ribose-5-phosphate isomerase (EC 5.3.1.6). Genes: rpiA (SAMN02745857_04033, A0A1W1Y0F5)
  aldehydo-D-ribose 5-phosphate = D-ribulose 5-phosphate [RHEA:14657]

Sub-pathway: D-glyceraldehyde 3-phosphate and beta-D-fructose 6-phosphate from D-ribose 5-phosphate and D-xylulose 5-phosphate (non-oxidative stage)
Step 2 of 3: transaldolase (EC 2.2.1.2). Genes: tal (SAMN02745857_00420, A0A1W1X1M0)
  D-sedoheptulose 7-phosphate + D-glyceraldehyde 3-phosphate = D-erythrose 4-phosphate + beta-D-fructose 6-phosphate [RHEA:17053]

Sub-pathway: D-ribulose 5-phosphate from D-glucose 6-phosphate (oxidative stage)
Step 1 of 3: glucose-6-phosphate dehydrogenase (NADP(+)) (EC 1.1.1.49); glucose-6-phosphate dehydrogenase [NAD(P)(+)] (EC 1.1.1.363). Genes: zwf (SAMN02745857_03550, A0A1W1XYI9)
  D-glucose 6-phosphate + NADP(+) = 6-phospho-D-glucono-1,5-lactone + NADPH + H(+) [RHEA:15841]
Step 2 of 3: 6-phosphogluconolactonase (EC 3.1.1.31). Genes: pgl (SAMN02745857_03551, A0A1W1XZR7)
  6-phospho-D-glucono-1,5-lactone + H2O = 6-phospho-D-gluconate + H(+) [RHEA:12556]
Step 3 of 3: phosphogluconate dehydrogenase (NADP(+)-dependent, decarboxylating) (EC 1.1.1.44). Genes: SAMN02745857_01711 (A0A1W1XK18)
  6-phospho-D-gluconate + NADP(+) = D-ribulose 5-phosphate + CO2 + NADPH [RHEA:10116]
